Organism: Pisum sativum
Source: MapMan bin assignment (PLAZA 5.0)

Genes assigned to this bin (1):
- Psat7g124160

MapMan bin: Protein homeostasis > autophagy > phagophore expansion > membrane shuttling > ATG9-2-18 membrane-recruiting complex > component ATG2
Identifier: 19.3.3.5.1.2
Parent bin: Protein homeostasis > autophagy > phagophore expansion > membrane shuttling > ATG9-2-18 membrane-recruiting complex
